Anaplerotic Reactions in Thermoflexus hugenholtzii JAD2
Subsystem of EMBL GEMs Thermoflexus hugenholtzii JAD2, a genome-scale metabolic model of Thermoflexus hugenholtzii JAD2. It holds 4 reactions and 4 genes.
The model file names no subsystems; reactions are grouped by the subsystem or pathway that their identifiers have in BiGG, VMH, KEGG or MetaCyc, so a group may be only a fragment of its pathway.

1. Isocitrate lyase, EC 4.1.3.1
   Isocitrate → Glyoxylate + Succinate  (cytosol)
   Genes: WP_088572573.1

2. Malate synthase, EC 2.3.3.9
   Acetyl-CoA + Glyoxylate + H2O → Coenzyme A + H+ + L-Malate  (cytosol)
   Genes: aceB [WP_088572545_1]

3. Malic enzyme (NADP), EC 1.1.1.40
   L-Malate + Nicotinamide adenine dinucleotide phosphate → CO2 + Nicotinamide adenine dinucleotide phosphate - reduced + Pyruvate  (cytosol)
   Genes: CFB18_RS16400 [WP_088572072_1]

4. Phosphoenolpyruvate carboxylase, EC 4.1.1.31
   CO2 + H2O + Phosphoenolpyruvate → H+ + Oxaloacetate + Phosphate  (cytosol)
   Genes: WP_088571573.1